EMBL GEMs Arcobacter nitrofigilis DSM 7299: Citric Acid Cycle
Organism: Arcobacter nitrofigilis DSM 7299
8 reactions and 11 genes.
The model file names no subsystems; reactions are grouped by the subsystem or pathway that their identifiers have in BiGG, VMH, KEGG or MetaCyc, so a group may be only a fragment of its pathway.

1. Fumarase, EC 4.2.1.2
   Fumarate + H2O <-> L-Malate  (cytosol)
   Genes: WP_013136787.1 or WP_041660128.1

2. Malate dehydrogenase, EC 1.1.1.37
   L-Malate + Nicotinamide adenine dinucleotide <-> H+ + Nicotinamide adenine dinucleotide - reduced + Oxaloacetate  (cytosol)
   Genes: WP_013135367.1 or WP_013135721.1 or WP_013136588.1

3. Citrate synthase, EC 2.3.3.3
   Acetyl-CoA + H2O + Oxaloacetate -> Citrate + Coenzyme A + H+  (cytosol)
   Genes: WP_013136450.1

4. Aconitase, EC 4.2.1.3
   Citrate <-> Isocitrate  (cytosol)
   Genes: WP_013135153.1 or WP_013135771.1

5. Aconitase (half-reaction B, Isocitrate hydro-lyase), EC 4.2.1.3
   Cis-Aconitate + H2O <-> Isocitrate  (cytosol)
   Genes: WP_013135153.1 or WP_013135771.1

6. Isocitrate dehydrogenase (NADP), EC 1.1.1.42
   Isocitrate + Nicotinamide adenine dinucleotide phosphate <-> 2-Oxoglutarate + CO2 + Nicotinamide adenine dinucleotide phosphate - reduced  (cytosol)
   Genes: WP_013135720.1

7. Aconitase (half-reaction A, Citrate hydro-lyase), EC 4.2.1.3
   Citrate <-> Cis-Aconitate + H2O  (cytosol)
   Genes: WP_013135153.1 or WP_013135771.1

8. Succinyl-CoA synthetase (ADP-forming), EC 6.2.1.5
   ATP + Coenzyme A + Succinate <-> ADP + Phosphate + Succinyl-CoA  (cytosol)
   Genes: WP_013136479.1 and WP_013136480.1

Genes: WP_013135153.1, WP_013135771.1, WP_013136450.1, WP_013136787.1, WP_041660128.1, WP_013135720.1, WP_013135367.1, WP_013135721.1, WP_013136588.1, WP_013136479.1, WP_013136480.1